Organism: Mus musculus (translated from human by orthology)
Evidence: text mining, prediction, high-throughput screens or automatic expansion of pathway diagrams; not curated as such by hand

Text-mined or predicted regulation:
1. Transcription factors without a cited paper, each regulates transcription of [this gene product]: Arid2, Creb3l1, E2f6, Glyr1, Hmgn3, Kmt2b, Mbd1, Mxi1, Nrf1, Rara, Six5, Sp4, Tbp, Terf2, Tgif2, Zbtb33, Zfp384, Zfx, Zhx2 [ReMap, DoRothEA confidence D]; Cebpa, E2f4, Esr1, Fos, Foxa1, Gata2, Stat1, Tfap2c [PAZAR, DoRothEA confidence D]; Ctcf [ARACNe-GTEx, PAZAR, DoRothEA confidence D]; E2f1, Egr1, Ets1 [PAZAR, ReMap, DoRothEA confidence B]; Hnf4a [HOCOMOCO, JASPAR, PAZAR, DoRothEA confidence C]

Target: Usp39
Identifier: Q3TIX9
Protein name: Ubiquitin carboxyl-terminal hydrolase 39